Mycolic acid biosynthesis in Nocardioides zeae

Class: Lipid metabolism. Proteins placed by automatic annotation (unreviewed entries).

Member: enoyl-[acyl-carrier-protein] reductase (NADH) (EC 1.3.1.9). Genes: fabI (G3T38_08720, A0A6P0HJB9)
  a 2,3-saturated acyl-[ACP] + NAD(+) = a (2E)-enoyl-[ACP] + NADH + H(+) [RHEA:10240]
